One subsystem of EMBL GEMs Actinopolyspora righensis DSM 45501, a genome-scale metabolic model of Actinopolyspora righensis DSM 45501: 77 reactions and 83 genes.
The model file names no subsystems; reactions are grouped by the subsystem or pathway that their identifiers have in BiGG, VMH, KEGG or MetaCyc, so a group may be only a fragment of its pathway.

- (S)-Propane-1,2-diol [extracellular space] ⇌ (S)-Propane-1,2-diol [cytosol]. S-Propane-1,2-diol facilitated transport, encoded by WP_092974696.1.
- 5-Dehydro-D-gluconate + H+ + Nicotinamide adenine dinucleotide phosphate - reduced ⇌ D-Gluconate + Nicotinamide adenine dinucleotide phosphate in the cytosol. 5-dehydro-D-gluconate reductase (EC 1.1.1.69), encoded by WP_092979770.1.
- ATP + D-Gluconate → 6-Phospho-D-gluconate + ADP + H+ in the cytosol. Gluconokinase (EC 2.7.1.12), encoded by WP_092979775.1.
- N-acetylmuramate 6-phosphate + H2O → N-Acetyl-D-glucosamine 6-phosphate + D-Lactate in the cytosol. N-acetylmuramate 6-phosphate hydrolase (EC 4.2.1.126), encoded by WP_092980306.1.
- N-Acetyl-D-glucosamine 6-phosphate + H2O → Acetate + D-Glucosamine 6-phosphate in the cytosol. N-acetylglucosamine-6-phosphate deacetylase (EC 3.5.1.25), encoded by WP_092980623.1.
- N-Acetyl-D-mannosamine 6-phosphate ⇌ N-Acetyl-D-glucosamine 6-phosphate in the cytosol. N-acetylmannosamine 6-phosphate epimerase (EC 5.1.3.9), no gene assigned.
- Adenosine + H2O → Adenine + D-Ribose in the cytosol. Adenosine hydrolase (EC 3.2.2.8), encoded by WP_092980353.1.
- ATP + D-Ribose → ADP + H+ + Alpha-D-Ribose 5-phosphate in the cytosol. Ribokinase (EC 2.7.1.15), encoded by WP_092972922.1 or WP_092978989.1 or WP_092979647.1.
- D-Glyceraldehyde + H+ + Nicotinamide adenine dinucleotide - reduced ⇌ Glycerol + Nicotinamide adenine dinucleotide in the cytosol. Alcohol dehydrogenase (glycerol) (EC 1.1.1.72), encoded by WP_092975578.1.
- ATP + Glycerol → ADP + Glycerol 3-phosphate + H+ in the cytosol. Glycerol kinase (EC 2.7.1.30), encoded by WP_092974723.1.
- Glycerol 3-phosphate + H2O → Glycerol + Phosphate in the cytosol. Glycerol-3-phosphatase (EC 3.1.3.21), encoded by WP_092975201.1.
- H2O + Nicotinamide adenine dinucleotide + Phenylacetaldehyde ⇌ 2 H+ + Nicotinamide adenine dinucleotide - reduced + Phenylacetic acid in the cytosol. Aldehyde dehydrogenase (phenylacetaldehyde, NAD) (EC 1.2.1.5), encoded by WP_092976319.1 or WP_092979650.1.
- ATP + Coenzyme A + Phenylacetic acid → AMP + Phenylacetyl-CoA + Diphosphate in the cytosol. Phenylacetate-CoA ligase (EC 6.2.1.30), encoded by WP_092977226.1.
- H+ + Nicotinamide adenine dinucleotide phosphate - reduced + O2 + Phenylacetyl-CoA → H2O + Nicotinamide adenine dinucleotide phosphate + Ring 1,2-epoxyphenylacetyl-CoA in the cytosol. Ring 1,2-phenylacetyl-CoA epoxidase (NADPH), encoded by WP_092626820.1 and WP_092976944.1 and WP_092976947.1 and WP_092976950.1 and WP_092976953.1.
- Ring 1,2-epoxyphenylacetyl-CoA ⇌ 2-oxepin-2(3H)-ylideneacetyl-CoA in the cytosol. Ring 1,2-epoxyphenylacetyl-CoA isomerase (oxepin-CoA forming), encoded by WP_092978452.1.
- 2-oxepin-2(3H)-ylideneacetyl-CoA + 2 H2O + Nicotinamide adenine dinucleotide phosphate → 3-oxo-5,6-dehydrosuberyl-CoA + 2 H+ + Nicotinamide adenine dinucleotide phosphate - reduced in the cytosol. Oxepin-CoA hydrolase/ 3-oxo-5,6-dehydrosuberyl-CoA semialdehyde dehydrogenase (NADP+), encoded by WP_092976956.1.
- 3-oxo-5,6-dehydrosuberyl-CoA + Coenzyme A → 2,3-dehydroadipyl-CoA + Acetyl-CoA in the cytosol. 3-oxo-5,6-dehydrosuberyl-CoA thiolase (EC 2.3.1.223), encoded by WP_092978452.1 and WP_092980005.1.
- 2,3-dehydroadipyl-CoA + H2O ⇌ (3S)-3-Hydroxyadipyl-CoA in the cytosol. 2,3-dehydroadipyl-CoA hydratase (EC 4.2.1.17), encoded by WP_092979377.1.
- (3S)-3-Hydroxyadipyl-CoA + Nicotinamide adenine dinucleotide ⇌ H+ + Nicotinamide adenine dinucleotide - reduced + 3-Oxoadipyl-CoA in the cytosol. 3-hydroxyadipyl-CoA dehydrogenase (NAD+) (EC 1.1.1.35), no gene assigned.
- H2O + Nicotinamide adenine dinucleotide phosphate + Propanal → 2 H+ + Nicotinamide adenine dinucleotide phosphate - reduced + Propionate (n-C3:0) in the cytosol. Aldehyde dehydrogenase (propanal, NADP), encoded by WP_092973044.1.
- ATP + Coenzyme A + Propionate (n-C3:0) → ADP + Phosphate + Propanoyl-CoA in the cytosol. Acetate-CoA ligase (ADP-forming) (EC 6.2.1.13), encoded by WP_092977906.1.
- Butanal + H2O + Nicotinamide adenine dinucleotide → Butyrate (n-C4:0) + 2 H+ + Nicotinamide adenine dinucleotide - reduced in the cytosol. Aldehyde dehydrogenase (butanal, NAD), encoded by WP_092979543.1.
- Butanal + H2O + Ferredoxin (oxidized form 4:2) ⇌ Butyrate (n-C4:0) + 3 H+ + Ferredoxin (reduced form 4:2) in the cytosol. Butyraldehyde:ferredoxin oxidoreductase, no gene assigned.
- (S)-3-Methyl-2-oxopentanoate + Coenzyme A + Ferredoxin (oxidized form 4:2) ⇌ CO2 + H+ + 2-Methylbutanoyl-CoA + Ferredoxin (reduced form 4:2) in the cytosol. 3-methyl-2-oxopentanoate dehydrogenase (ferredoxin), no gene assigned.
- Allantoate + 2 H+ + 2 H2O → CO2 + 2 Ammonium + (-)-Ureidoglycolate in the cytosol. Allantoate amidohydrolase (EC 3.5.3.9), encoded by WP_092981743.1.
- N-Acetyl-D-mannosamine + ATP → N-Acetyl-D-mannosamine 6-phosphate + ADP + H+ in the cytosol. N-acetyl-D-mannosamine kinase (EC 2.7.1.60), no gene assigned.
- L-Arginine + H2O → L-Citrulline + Ammonium in the cytosol. Arginine deiminase (EC 3.5.3.6), encoded by WP_092976638.1 or WP_092977955.1.
- H2O + Cyclic diguanosine monophosphate → H+ + 5-Phosphoguanylyl(3->5)guanosine in the cytosol. 3,5-cyclic-nucleotide phosphodiesterase, encoded by WP_092974333.1 or WP_092975701.1 or WP_092978386.1 or WP_092981755.1.
- Cytidine + H2O → Cytosine + D-Ribose in the cytosol. Cytidine hydrolase (EC 3.2.2.8), encoded by WP_092980353.1.
- 2-Dehydro-3-deoxy-D-gluconate + ATP → 2-Dehydro-3-deoxy-D-gluconate 6-phosphate + ADP + H+ in the cytosol. 2-dehydro-3-deoxygluconokinase (EC 2.7.1.45), encoded by WP_092974578.1.
- ATP + Deoxyribose → 2-Deoxy-D-ribose 5-phosphate + ADP + H+ in the cytosol. Deoxyribokinase (EC 2.7.1.15), encoded by WP_092978989.1.
- 2-Deoxy-D-ribose 5-phosphate → Acetaldehyde + Glyceraldehyde 3-phosphate in the cytosol. Deoxyribose-phosphate aldolase (EC 4.1.2.4), encoded by WP_092979597.1.
- Acetaldehyde + H2O + Nicotinamide adenine dinucleotide → Acetate + 2 H+ + Nicotinamide adenine dinucleotide - reduced in the cytosol. Aldehyde dehydrogenase (acetaldehyde, NAD) (EC 1.2.1.5), encoded by WP_092973044.1 or WP_092979542.1 or WP_092979543.1 or WP_092979650.1 or WP_092980142.1.
- Acetaldehyde + H2O + Nicotinamide adenine dinucleotide phosphate → Acetate + 2 H+ + Nicotinamide adenine dinucleotide phosphate - reduced in the cytosol. Aldehyde dehydrogenase (acetaldehyde, NADP) (EC 1.2.1.5), encoded by WP_092973044.1.
- 2-Deoxy-D-ribose 1-phosphate ⇌ 2-Deoxy-D-ribose 5-phosphate in the cytosol. Phosphopentomutase 2 (deoxyribose) (EC 5.4.2.7), no gene assigned.
- ATP + D-Fructose 1-phosphate → ADP + D-Fructose 1,6-bisphosphate + H+ in the cytosol. Fructose-1-phosphate kinase (EC 2.7.1.56), encoded by WP_092977453.1.
- H2O + Melibiose → D-Galactose + D-Glucose in the cytosol. A-galactosidase (melibiose) (EC 3.2.1.22), encoded by WP_092977800.1.
- ATP + D-Galactose ⇌ ADP + Alpha-D-Galactose 1-phosphate + H+ in the cytosol. Galactokinase (EC 2.7.1.6), encoded by WP_092979169.1.
- Alpha-D-Galactose 1-phosphate + UDPglucose ⇌ D-Glucose 1-phosphate + UDPgalactose in the cytosol. UDPglucose--hexose-1-phosphate uridylyltransferase (EC 2.7.7.12), encoded by WP_092974515.1.
- D-Glucose 1-phosphate ⇌ D-Glucose 6-phosphate in the cytosol. Phosphoglucomutase (EC 5.4.2.5), encoded by WP_092977991.1.
- D-Glucose 6-phosphate + UDPglucose → H+ + Alpha,alpha'-Trehalose 6-phosphate + UDP in the cytosol. Alpha,alpha-trehalose-phosphate synthase (UDP-forming) (EC 2.4.1.15), encoded by WP_092973878.1.
- H2O + Alpha,alpha'-Trehalose 6-phosphate → Phosphate + Trehalose in the cytosol. Trehalose-phosphatase (EC 3.1.3.12), encoded by WP_092974956.1.
- H2O + Trehalose → 2 D-Glucose in the cytosol. Alpha,alpha-trehalase (EC 3.2.1.28), no gene assigned.
- D-Glucose ⇌ D-Fructose in the cytosol. Xylose isomerase (EC 5.3.1.5), encoded by WP_092977419.1.
- ATP + D-Fructose → ADP + D-Fructose 6-phosphate + H+ in the cytosol. Hexokinase (D-fructose:ATP) (EC 2.7.1.4), encoded by WP_092974272.1.
- D-Mannose 6-phosphate ⇌ D-Fructose 6-phosphate in the cytosol. Mannose-6-phosphate isomerase (EC 5.3.1.8), encoded by WP_092974907.1 or WP_092975048.1.
- UDPglucose ⇌ UDPgalactose in the cytosol. UDPglucose 4-epimerase (EC 5.1.3.2), encoded by WP_092976838.1 or WP_092977499.1 or WP_092979171.1 or WP_092980067.1.
- Hydroxypyruvate ⇌ 2-Hydroxy-3-oxopropanoate in the cytosol. Hydroxypyruvate isomerase (EC 5.3.1.22), encoded by WP_092979457.1.
- 2-Hydroxy-3-oxopropanoate + H+ + Nicotinamide adenine dinucleotide - reduced ⇌ (R)-Glycerate + Nicotinamide adenine dinucleotide in the cytosol. Tartronate semialdehyde reductase (EC 1.1.1.60), encoded by WP_092979458.1.
- H+ + Hydroxypyruvate + Nicotinamide adenine dinucleotide - reduced → (R)-Glycerate + Nicotinamide adenine dinucleotide in the cytosol. Hydroxypyruvate reductase (NADH) (EC 1.1.1.81), encoded by WP_092972771.1 or WP_092979039.1 or WP_092981448.1.
- Myo-Inositol + Nicotinamide adenine dinucleotide phosphate ⇌ H+ + Nicotinamide adenine dinucleotide phosphate - reduced + 2-Inosose in the cytosol. Ketoinositol reductase, encoded by WP_092972737.1.
- H2O + Lactose → D-Galactose + D-Glucose in the cytosol. B-galactosidase (EC 3.2.1.23), encoded by WP_092973155.1 or WP_092973552.1 or WP_092979574.1.
- H2O + Lactose → D-Galactose + D-Glucose in the periplasm. B-galactosidase (EC 3.2.1.23), encoded by WP_092973552.1.
- 2-Methylcitrate → Cis-2-Methylaconitate + H2O in the cytosol. 2-methylcitrate dehydratase (EC 4.2.1.79), no gene assigned.
- Cis-2-Methylaconitate + H2O ⇌ Methylisocitrate in the cytosol. 2-methylisocitrate dehydratase (EC 4.2.1.99), encoded by WP_092980984.1.
- H2O + Maltoheptaose → D-Glucose + Maltohexaose in the cytosol. Maltodextrin glucosidase (maltoheptaose) (EC 3.2.1.20), encoded by WP_092977800.1.
- H2O + Maltohexaose → D-Glucose + Maltopentaose in the cytosol. Maltodextrin glucosidase (maltohexaose) (EC 3.2.1.20), encoded by WP_092977800.1.
- H2O + Maltopentaose → D-Glucose + Maltotetraose in the cytosol. Maltodextrin glucosidase (maltopentaose) (EC 3.2.1.74), encoded by WP_092977800.1.
- H2O + Maltotetraose → D-Glucose + Maltotriose in the cytosol. Maltodextrin glucosidase (maltotetraose), encoded by WP_092977800.1.
- H2O + Maltotriose → D-Glucose + Maltose in the cytosol. Maltodextrin glucosidase (maltotriose) (EC 3.2.1.20), encoded by WP_092977800.1.
- Succinyl-CoA → (R)-Methylmalonyl-CoA in the cytosol. Methylmalonyl-CoA mutase (EC 5.4.99.2), encoded by WP_092977465.1 and WP_092977467.1.
- (R)-Methylmalonyl-CoA ⇌ (S)-Methylmalonyl-CoA in the cytosol. Methylmalonyl-CoA epimerase (EC 5.1.99.1), encoded by WP_092975844.1 or WP_092976058.1.
- 2-Phosphoglycolate + H2O → Glycolate + Phosphate in the cytosol. Phosphoglycolate phosphatase (EC 3.1.3.18), encoded by WP_092977260.1 or WP_092978300.1 or WP_092980595.1.
- Glycolate + Ubiquinone-8 → Glyoxylate + Ubiquinol-8 in the cytosol. Glycolate oxidase, encoded by WP_092976029.1 and WP_092976031.1 and WP_092976034.1.
- Glycolate + Menaquinone 8 → Glyoxylate + Menaquinol 8 in the cytosol. Glycolate oxidase, encoded by WP_092976029.1 and WP_092976031.1 and WP_092976034.1.
- 2-Demethylmenaquinone 8 + Glycolate → 2-Demethylmenaquinol 8 + Glyoxylate in the cytosol. Glycolate oxidase, encoded by WP_092976029.1 and WP_092976031.1 and WP_092976034.1.
- D-Mannose 1-phosphate ⇌ D-Mannose 6-phosphate in the cytosol. Phosphomannomutase (EC 5.4.2.8), encoded by WP_092974642.1 or WP_092974901.1 or WP_092976462.1.
- H2O + D-Mannose 6-phosphate → D-Mannose + Phosphate in the cytosol. Mannose 6-phosphate phosphatase, encoded by WP_092981122.1.
- L-Rhamnose ⇌ L-Rhamnulose in the cytosol. L-rhamnose isomerase (EC 5.3.1.14), encoded by WP_092973249.1.
- ATP + L-Rhamnulose → ADP + H+ + L-Rhamnulose 1-phosphate in the cytosol. Rhamnulokinase (EC 2.7.1.5), encoded by WP_092972908.1.
- L-Rhamnulose 1-phosphate ⇌ Dihydroxyacetone phosphate + L-Lactaldehyde in the cytosol. Rhamnulose-1-phosphate aldolase (EC 4.1.2.19), no gene assigned.
- H2O + L-Lactaldehyde + Nicotinamide adenine dinucleotide → 2 H+ + L-Lactate + Nicotinamide adenine dinucleotide - reduced in the cytosol. Lactaldehyde dehydrogenase (EC 1.2.1.22), encoded by WP_092973044.1 or WP_092975578.1 or WP_092979542.1 or WP_092979543.1.
- H2O + Uridine → D-Ribose + Uracil in the cytosol. Uridine hydrolase (EC 3.2.2.3), encoded by WP_092980353.1.
- D-Xylose ⇌ D-Xylulose in the cytosol. Xylose isomerase (EC 5.3.1.5), encoded by WP_092977419.1.
- ATP + D-Xylulose → ADP + H+ + D-Xylulose 5-phosphate in the cytosol. Xylulokinase (EC 2.7.1.17), encoded by WP_092977802.1 or WP_092978303.1 or WP_092981392.1.
- Formyl-CoA + Oxalate ⇌ Formate + Oxalyl-CoA in the cytosol. Formyl-CoA Transferase (EC 2.8.3.16), encoded by WP_092979058.1.
- H+ + Oxalyl-CoA → CO2 + Formyl-CoA in the cytosol. Oxalyl-CoA decarboxylase (EC 4.1.1.8), no gene assigned.

Genes: WP_092974696.1, WP_092979770.1, WP_092977906.1, WP_092980306.1, WP_092980353.1, WP_092980623.1, WP_092975578.1, WP_092976319.1, WP_092979650.1, WP_092973044.1, WP_092979542.1, WP_092979543.1, WP_092980142.1, WP_092981743.1, WP_092976638.1, WP_092977955.1, WP_092974333.1, WP_092975701.1, WP_092978386.1, WP_092981755.1, WP_092974578.1, WP_092979377.1, WP_092978989.1, WP_092979597.1, WP_092979058.1, WP_092977453.1, WP_092975201.1, WP_092979169.1, WP_092977800.1, WP_092976029.1, WP_092976031.1, WP_092976034.1, WP_092974723.1, WP_092979775.1, WP_092974272.1, WP_092979457.1, WP_092972771.1, WP_092979039.1, WP_092981448.1, WP_092972737.1, WP_092973155.1, WP_092973552.1, WP_092979574.1, WP_092974907.1, WP_092975048.1, WP_092980984.1, WP_092975844.1, WP_092976058.1, WP_092977465.1, WP_092977467.1, WP_092981122.1, WP_092976956.1, WP_092978452.1, WP_092980005.1, WP_092626820.1, WP_092976944.1, WP_092976947.1, WP_092976950.1, WP_092976953.1, WP_092977226.1, WP_092977260.1, WP_092978300.1, WP_092980595.1, WP_092977991.1, WP_092974642.1, WP_092974901.1, WP_092976462.1, WP_092972922.1, WP_092979647.1, WP_092973249.1, WP_092972908.1, WP_092974956.1, WP_092973878.1, WP_092979458.1, WP_092976838.1, WP_092977499.1, WP_092979171.1, WP_092980067.1, WP_092974515.1, WP_092977419.1, WP_092977802.1, WP_092978303.1, WP_092981392.1

Subsystem: Alternate Carbon Metabolism